Peptidoglycan recycling in Hymenobacter nivis

Class: Cell wall biogenesis. Proteins placed by automatic annotation (unreviewed entries).

Member: anhydro-N-acetylmuramic acid kinase (EC 2.7.1.170). Genes: anmK (DDQ68_12580, A0A2Z3GQH5), anmK (EAH73_05040, A0A502GZY1)
  1,6-anhydro-N-acetyl-beta-muramate + ATP + H2O = N-acetyl-D-muramate 6-phosphate + ADP + H(+) [RHEA:24952]
